A KEGG organism pathway
Organism: Yersinia entomophaga (Prokaryotes > Bacteria > Enterobacteria > Yersinia)
The steps and any description are KEGG's general ones. This genome's genes are matched to them by orthology.

## Reaction sequence 1
1. Nitrate => Nitrite. Nitrite + Acceptor + H2O <=> Nitrate + Reduced acceptor (R00798, EC 1.7.99.-). Catalysed by nitrate reductase (cytochrome): PL78_15865; nitrate reductase (cytochrome), electron transfer subunit: napB (PL78_15870). Alternatively: 2 Ferrocytochrome + Nitrate <=> 2 Ferricytochrome + Nitrite + H2O (R03071, EC 1.9.6.1). Catalysed by nitrate reductase (cytochrome): PL78_15865.
2. Nitrite => Ammonia. Ammonia + 3 NAD+ + 2 H2O <=> Nitrite + 3 NADH + 3 H+ (R00787, EC 1.7.1.15). Catalysed by nitrite reductase (NADH) large subunit: PL78_11560; nitrite reductase (NADH) small subunit: nirD (PL78_11565).

## Further reactions
* Ammonia => L-Glutamine. ATP + L-Glutamate + Ammonia <=> ADP + Orthophosphate + L-Glutamine (R00253, EC 6.3.1.2). Catalysed by glutamine synthetase: glnA (PL78_08155).
* L-Glutamate <=> Ammonia. L-Glutamate + NADP+ + H2O <=> 2-Oxoglutarate + Ammonia + NADPH + H+ (R00248, EC 1.4.1.13, 1.4.1.4). Catalysed by glutamate dehydrogenase (NADP+): PL78_11885; glutamate synthase (NADPH) large chain: gltB (PL78_10400); glutamate synthase (NADPH) small chain: PL78_10405.
* L-Glutamine => L-Glutamate. 2 L-Glutamate + NADP+ <=> L-Glutamine + 2-Oxoglutarate + NADPH + H+ (R00114, EC 1.4.1.13). Catalysed by glutamate synthase (NADPH) large chain: gltB; glutamate synthase (NADPH) small chain: PL78_10405.
* CO2 => HCO3-. HCO3- + H+ <=> CO2 + H2O (R10092, EC 4.2.1.1). Catalysed by carbonic anhydrase: PL78_14180, PL78_02915, PL78_10800; carbonic anhydrase: PL78_18360.
* Hydroxylamine => Ammonia. Ammonia + NAD+ + H2O <=> Hydroxylamine + NADH + H+ (R00143, EC 1.7.99.1). Catalysed by hydroxylamine reductase: PL78_02480.

## Other genes on the map
* PL78_05140: nitrate/nitrite transporter NarK [K02575]

Name of this pathway: Nitrogen metabolism - Yersinia entomophaga
KEGG pathway yeg00910
Class: Metabolism > Energy metabolism

## Modules complete in this genome
* Dissimilatory nitrate reduction, nitrate => ammonia (M00530)
